Butanoate metabolism in Spiroplasma cantharicola CC 1
Subsystem of EMBL GEMs Spiroplasma cantharicola CC 1, a genome-scale metabolic model of Spiroplasma cantharicola CC 1. It holds 3 reactions and 1 gene.
The model file names no subsystems; reactions are grouped by the subsystem or pathway that their identifiers have in BiGG, VMH, KEGG or MetaCyc, so a group may be only a fragment of its pathway.

- ATP + Butyrate (n-C4:0) -> ADP + Butanoyl phosphate in the cytosol. Butyrate kinase (EC 2.7.2.7), no gene assigned.
- Butanoyl-CoA + Phosphate <-> Coenzyme A + Butanoyl phosphate in the cytosol. Phosphate butyryltransferase (EC 2.3.1.19), encoded by WP_053946541.1.
- CO2 + H2O <-> H+ + Bicarbonate in the cytosol. HCO3 equilibration reaction (EC 4.2.1.1), spontaneous (no gene).